coumarin biosynthesis (via 2-coumarate)

Organism: Oryza sativa japonica
Source: OryzaCyc PMN 17 (computationally predicted pathway/genome database)

Reactions in order:
1. H+ + trans-cinnamate + dioxygen + NADPH => H2O + NADP+ + trans-2-coumarate (EC 1.14.13.14; TRANS-CINNAMATE-2-MONOOXYGENASE-RXN)
   no enzyme is linked to this step in the database
2. UDP-α-D-glucose + trans-2-coumarate => H+ + trans-β-D-glucosyl-2-hydroxycinnamate + UDP (EC 2.4.1.114; 2.4.1.114-RXN)
   enzyme: 2-coumarate O-beta-glucosyltransferase, encoded by Os01g0597800, Os01g0638600, Os01g0638000
3. trans-β-D-glucosyl-2-hydroxycinnamate => cis-β-D-glucosyl-2-hydroxycinnamate (EC 5.2.1; RXN-8035)
   no enzyme is linked to this step in the database
4. cis-β-D-glucosyl-2-hydroxycinnamate + H2O => cis-2-coumarate + D-glucopyranose (EC 3.2.1.21; RXN-8036)
   no enzyme is linked to this step in the database
5. H+ + cis-2-coumarate => coumarin + H2O (RXN-8037; spontaneous)

Genes (3): Os01g0597800, Os01g0638600, Os01g0638000

Identifier: PWY-5176
Pathway class: Coumarins Biosynthesis
Linked pathways: trans-cinnamate -> phenylpropanoid biosynthesis, initial reactions
References: PMID 15579073, 16472213, 15579072, 4153528, 13917373, 16661155, 14458750, 13753452, 5921806, 16656000, 5836500, 16662108, 13673026

Summary:
Supporting evidence for this pathway in Oryza sativa Japonica Group: Enzyme(s) that catalyzes one or more of the key reactions in this pathway were predicted in Oryza sativa Japonica Group. Summary from MetaCyc: General Background A widespread group of phenolics in plants termed coumarins constitute lactones of phenylpropanoids with a 2H-benzopyran-2-one nucleus. At least 1000 natural occurring coumarins, among them about 300 simple coumarins have been found in many families of higher plants with an especially high number of structural variations encountered in the Apiaceae. The biosynthesis of the simplest member described in this pathway, i.e. coumarin represents both the specific compound and serves as an eponym of the entire compound class. Coumarin belongs to the most common coumarins in plants. The numerous pharmacological and physiological effects of coumarin and its more complex derivatives such as the furanocoumarins and prenylated coumarins have drawn significant interest of researchers across different scientific areas. Coumarins are known to exhibit anti-inflammatory as well as antioxidant activities and often serve as model compounds for synthetic drugs [PMID 15579073] [PMID 16472213]. Moreover, extensive research into their pharmacological and therapeutic properties for many years has resulted in the acknowledgment of their therapeutic role in the treatment of cancer [PMID 15579072]. About This Pathway In contrast to most of the coumarins, which are biosynthesized through 4-coumaric acid and umbelliferone, the formation of coumarin occurs via 2-coumaric acid [PMID 4153528]. In general phenylalanine and trans-cinnamic acid are considered the precursor for the coumarin biosynthesis but Stoker [PMID 13917373] also reported the formation of coumarin from cis-cinnamic acid. Although free coumarin is found in small amounts in plants their β-glucoside(s) is the predominant accumulating compound. The corresponding glucosyltransferase has been partially purified from and characterized in Melilotus albus [PMID 16661155]. Interestingly, the formed trans-2-coumarate β-D-glucoside was not accepted as substrate for the subsequent β-glucosidase reaction. The enzyme only catalyzed the cis-isomer, i.e. coumarinic acid β-D-glucoside (also referred to as bound coumarin - [PMID 14458750]) forming coumarinate [PMID 13753452]. The way the isomerization occurs is not entirely resolved. While there is strong evidence that the trans-cis isomerization occurs spontaneously by means of UV-light [PMID 5921806] [PMID 16656000] the existence of a light-induced isomerase enzyme system has not been ruled out. Stoker [PMID 5836500] presented evidence for the involvement of an isomerase system in this process and found that plants kept in daylight or in the dark did not significantly differ with regard to the amount of coumarin. The last step of the pathway is the spontaneous lactonization of coumarinate forming coumarin. The typical 'hay' smell of coumarin is only found when plants are injured. It has been established that the glucosylated coumarins accumulate in the vacuole while the β-glucosidase is located to the extraplasmatic space [PMID 16662108]. Hence, the physical contact of the enzyme and its substrate (coumarin glucosides) only occurs after the breakup of the cell and its organelles. Coumarin itself is not a dead end product but is rather readily further metabolized [PMID 13673026].
